Organism: Mus musculus (translated from human by orthology)
Evidence: text mining, prediction, high-throughput screens or automatic expansion of pathway diagrams; not curated as such by hand

Text-mined or predicted regulation:
Transcription factors without a cited paper, each regulates transcription of [this gene product]: Ets1, Gata3, Hnf4a, Stat1, Tfap2c, Tp53 [PAZAR, DoRothEA confidence D]; Zbtb11 [ReMap, DoRothEA confidence D]

Target: Gtpbp8
Identifier: Q9CY28
Protein name: GTP-binding protein 8